Gut microbiome atlas model msp_1827: Sulfur metabolism
Organism: unclassified Bacteroidales (metagenomic species pangenome msp_1827)
3 reactions.
The model file names no subsystems; reactions are grouped by the subsystem or pathway that their identifiers have in BiGG, VMH, KEGG or MetaCyc, so a group may be only a fragment of its pathway.

- H2O + 3-phosphoadenylylsulfate → Phosphate + H+ + APS in the cytosol. 3'-Phospho-5'-adenylyl sulfate 3'(2')-phosphohydrolase (EC 3.1.3.7), no gene assigned.
- H2O + O2 + S → H+ + Sulfite in the cytosol. Sulfur:oxygen oxidoreductase (EC 1.13.11.18), no gene assigned.
- Sulfite + Thiocyanate → HCN + H2S2O3 in the cytosol. thiosulfate:cyanide sulfurtranserase (EC 2.8.1.1), no gene assigned.